Organism: Mycobacterium vicinigordonae. Proteins placed by automatic annotation (unreviewed entries).

Sub-pathway: pyridoxal 5'-phosphate from pyridoxine 5'-phosphate
Step 1 of 1: pyridoxal 5'-phosphate synthase (EC 1.4.3.5). Genes: pdxH (H0P51_23790, A0A7D6I5G8)
  pyridoxine 5'-phosphate + O2 = pyridoxal 5'-phosphate + H2O2 [RHEA:15149]
  pyridoxamine 5'-phosphate + O2 + H2O = pyridoxal 5'-phosphate + H2O2 + NH4(+) [RHEA:15817]

Pathway: pyridoxal 5'-phosphate salvage (cofactor metabolism) in Mycobacterium vicinigordonae.
